Organism: Arabidopsis thaliana
Source: MapMan bin assignment (PLAZA 5.0)

Genes assigned to this bin (1):
- RPE (D-ribulose-5-phosphate-3-epimerase)

MapMan bin: Photosynthesis > calvin cycle > phosphopentose epimerase
Identifier: 1.2.10
Parent bin: Photosynthesis > calvin cycle
